L-arginine biosynthesis in Corynebacterium deserti GIMN1.010

Class: Amino-acid biosynthesis. Proteins placed by automatic annotation (unreviewed entries).

Sub-pathway: N(2)-acetyl-L-ornithine from L-glutamate
Step 1 of 4: amino-acid N-acetyltransferase (EC 2.3.1.1); glutamate N-acetyltransferase (EC 2.3.1.35). Genes: argJ (CDES_06770, A0A0M4CI97)
  L-glutamate + acetyl-CoA = N-acetyl-L-glutamate + CoA + H(+) [RHEA:24292]
  N(2)-acetyl-L-ornithine + L-glutamate = N-acetyl-L-glutamate + L-ornithine [RHEA:15349]
Step 2 of 4: acetylglutamate kinase (EC 2.7.2.8). Genes: argB (CDES_06775, A0A0M4CLP1)
  N-acetyl-L-glutamate + ATP = N-acetyl-L-glutamyl 5-phosphate + ADP [RHEA:14629]
Step 3 of 4: N-acetyl-gamma-glutamyl-phosphate reductase (EC 1.2.1.38). Genes: argC (CDES_06765, A0A0M4CXS2)
  N-acetyl-L-glutamate 5-semialdehyde + phosphate + NADP(+) = N-acetyl-L-glutamyl 5-phosphate + NADPH + H(+) [RHEA:21588]
Step 4 of 4: acetylornithine transaminase (EC 2.6.1.11). Genes: argD (CDES_06780, A0A0M3Q9K8)
  N(2)-acetyl-L-ornithine + 2-oxoglutarate = N-acetyl-L-glutamate 5-semialdehyde + L-glutamate [RHEA:18049]

Sub-pathway: carbamoyl phosphate from bicarbonate
Step 1 of 1: carbamoyl-phosphate synthase (glutamine-hydrolyzing) (EC 6.3.5.5). Genes: carA (CDES_08040, A0A0M3Q9Q7)
  hydrogencarbonate + L-glutamine + 2 ATP + H2O = carbamoyl phosphate + L-glutamate + 2 ADP + phosphate + 2 H(+) [RHEA:18633]
  L-glutamine + H2O = L-glutamate + NH4(+) [RHEA:15889]
Step 1 of 1: carbamoyl-phosphate synthase (glutamine-hydrolyzing) (EC 6.3.5.5); carbamoyl-phosphate synthase (ammonia) (EC 6.3.4.16). Genes: carB (CDES_08035, A0A0M4CXK0)
  hydrogencarbonate + L-glutamine + 2 ATP + H2O = carbamoyl phosphate + L-glutamate + 2 ADP + phosphate + 2 H(+) [RHEA:18633]
  hydrogencarbonate + NH4(+) + 2 ATP = carbamoyl phosphate + 2 ADP + phosphate + 2 H(+) [RHEA:18029]

Sub-pathway: L-arginine from L-ornithine and carbamoyl phosphate
Step 2 of 3: argininosuccinate synthase (EC 6.3.4.5). Genes: argG (CDES_06795, A0A0M4CJ91)
  L-citrulline + L-aspartate + ATP = 2-(N(omega)-L-arginino)succinate + AMP + diphosphate + H(+) [RHEA:10932]
Step 3 of 3: argininosuccinate lyase (EC 4.3.2.1). Genes: argH (CDES_06800, A0A0M4CFY7)
  2-(N(omega)-L-arginino)succinate = fumarate + L-arginine [RHEA:24020]

Not placed at a step:
Other members. Genes: argR (CDES_06790, A0A0M4CX39)
